Sulfate assimilation in Gymnopilus dilepis

Class: Sulfur metabolism. Proteins placed by automatic annotation (unreviewed entries).

Member: adenylyl-sulfate kinase (EC 2.7.1.25); sulfate adenylyltransferase (EC 2.7.7.4). Genes: MET3 (CVT26_011373, A0A409YHF9)
  adenosine 5'-phosphosulfate + ATP = 3'-phosphoadenylyl sulfate + ADP + H(+) [RHEA:24152]
  sulfate + ATP + H(+) = adenosine 5'-phosphosulfate + diphosphate [RHEA:18133]
